BnaC06g16720D targets
Brassica napus, PlantRegMap

Method: promoter motif matches that lie in conserved elements or pass the FunTFBS conservation filter

Targets with a functional binding site (FunTFBS) (1126):
BnaA01g00890D, BnaA01g01580D, BnaA01g01590D, BnaA01g01680D, BnaA01g02280D, BnaA01g02840D, BnaA01g03050D, BnaA01g03630D, BnaA01g03870D, BnaA01g04450D, BnaA01g04990D, BnaA01g05150D, BnaA01g05160D, BnaA01g05180D, BnaA01g07210D, BnaA01g08380D, BnaA01g08390D, BnaA01g08410D, BnaA01g10510D, BnaA01g12460D, BnaA01g14210D, BnaA01g15980D, BnaA01g17570D, BNAA01G17580D, BnaA01g17760D,
BnaA01g19160D, BnaA01g21880D, BnaA01g22260D, BNAA01G24980D, BnaA01g27150D, BnaA01g27470D, BnaA01g27480D, BnaA01g27560D, BNAA01G27880D, BnaA01g29500D, BnaA01g29640D, BnaA01g31420D, BnaA01g32090D, BnaA01g32340D, BnaA01g35000D, BnaA01g35140D, BnaA01g35260D, BnaA01g36440D, BnaA02g00770D, BnaA02g00800D, BnaA02g00900D, BnaA02g01580D, BnaA02g02040D, BnaA02g02060D, BnaA02g03990D,
BnaA02g05470D, BnaA02g06860D, BnaA02g06870D, BnaA02g08330D, BnaA02g09290D, BnaA02g10490D, BnaA02g10640D, BnaA02g10800D, BnaA02g11940D, BnaA02g14280D, BnaA02g15080D, BnaA02g15830D, BnaA02g16290D, BnaA02g18420D, BnaA02g18440D, BnaA02g18670D, BnaA02g19700D, BnaA02g19850D, BnaA02g21480D, BnaA02g23340D, BnaA02g24780D, BnaA02g25600D, BnaA02g25610D, BnaA02g25620D, BnaA02g26430D,
BnaA02g26510D, BnaA02g26560D, BnaA02g26570D, BnaA02g28030D, BnaA02g28810D, BnaA02g28850D, BnaA02g31670D, BnaA02g33090D, BnaA02g33510D, BnaA02g35410D, BnaA02g35420D, BnaA02g35540D, BnaA03g00650D, BnaA03g01310D, BnaA03g01320D, BnaA03g01440D, BnaA03g02490D, BnaA03g03970D, BnaA03g04760D, BnaA03g06010D, BnaA03g11200D, BnaA03g11210D, BnaA03g11260D, BnaA03g11360D, BnaA03g11580D,
BnaA03g12330D, BnaA03g12340D, BnaA03g12370D, BnaA03g12510D, BnaA03g12830D, BnaA03g13010D, BnaA03g13630D, BnaA03g16600D, BnaA03g17730D, BnaA03g20210D, BnaA03g20220D, BnaA03g21700D, BnaA03g22240D, BnaA03g22460D, BnaA03g23940D, BnaA03g24360D, BnaA03g24450D, BnaA03g27330D, BnaA03g29040D, BnaA03g29360D, BnaA03g29370D, BnaA03g29540D, BnaA03g29550D, BnaA03g30380D, BnaA03g30540D,
BnaA03g30570D, BnaA03g30760D, BNAA03G32540D, BnaA03g32750D, BnaA03g33390D, BnaA03g33740D, BnaA03g34870D, BnaA03g34950D, BnaA03g36920D, BnaA03g40160D, BnaA03g41730D, BnaA03g42120D, BnaA03g42160D, BnaA03g42630D, BnaA03g43190D, BNAA03G43310D, BnaA03g43400D, BnaA03g43410D, BnaA03g43470D, BnaA03g44460D, BnaA03g44560D, BnaA03g45700D, BnaA03g48350D, BnaA03g51100D, BnaA03g51950D,
BnaA03g52420D, BnaA03g52660D, BnaA03g53750D, BnaA03g54010D, BnaA03g55090D, BnaA03g55100D, BnaA03g55240D, BnaA03g55250D, BnaA03g55720D, BnaA03g58290D, BnaA03g59470D, BnaA03g59890D, BnaA03g60750D, BnaA03g60760D, BnaA04g01280D, BnaA04g01290D, BnaA04g01870D, BnaA04g03560D, BnaA04g04230D, BnaA04g07140D, BnaA04g07930D, BnaA04g08800D, BnaA04g12100D, BnaA04g12850D, BnaA04g14510D,
BnaA04g16760D, BnaA04g19000D, BnaA04g19630D, BnaA04g19680D, BnaA04g19990D, BnaA04g21230D, BnaA04g23440D, BnaA04g23450D, BnaA04g25610D, BnaA04g25770D, BnaA04g26350D, BnaA04g26430D, BnaA04g27320D, BnaA04g28780D, BnaA04g29000D, BnaA04g29470D, BnaA05g00220D, BnaA05g00230D, BnaA05g01740D, BnaA05g03660D, BnaA05g03670D, BnaA05g04180D, BnaA05g04650D, BnaA05g04660D, BnaA05g05090D,
BnaA05g07090D, BnaA05g07620D, BnaA05g08100D, BnaA05g10100D, BnaA05g14610D, BnaA05g14810D, BnaA05g15780D, BnaA05g16260D, BnaA05g18250D, BnaA05g18370D, BnaA05g19050D, BnaA05g21360D, BnaA05g25360D, BnaA05g25710D, BnaA05g27600D, BnaA05g27610D, BnaA05g28120D, BnaA05g28640D, BnaA05g28800D, BnaA05g28810D, BnaA05g29000D, BnaA05g29090D, BnaA05g29470D, BnaA05g29750D, BnaA05g30300D,
BnaA05g30340D, BnaA05g30390D, BnaA05g31000D, BnaA05g31480D, BnaA05g31520D, BnaA05g31560D, BnaA05g32300D, BnaA05g32620D, BnaA05g33190D, BnaA05g36840D, BnaA06g00710D, BnaA06g00720D, BnaA06g01030D, BnaA06g01040D, BnaA06g01370D, BnaA06g02090D, BnaA06g02620D, BnaA06g03120D, BNAA06G03360D, BnaA06g05070D, BnaA06g06560D, BnaA06g08030D, BnaA06g08700D, BnaA06g09170D, BnaA06g09250D,
BnaA06g09720D, BnaA06g09910D, BnaA06g09920D, BnaA06g11690D, BnaA06g12110D, BnaA06g12610D, BnaA06g12890D, BnaA06g13390D, BnaA06g13690D, BnaA06g14750D, BnaA06g15130D, BnaA06g15470D, BnaA06g15660D, BnaA06g15670D, BnaA06g17480D, BnaA06g17490D, BnaA06g20520D, BnaA06g21390D, BnaA06g21430D, BnaA06g22010D, BnaA06g22300D, BnaA06g23030D, BnaA06g23050D, BnaA06g23300D, BNAA06G23310D,
BnaA06g24960D, BnaA06g25250D, BnaA06g27370D, BnaA06g30060D, BnaA06g30650D, BnaA06g32180D, BnaA06g32520D, BnaA06g32530D, BnaA06g33110D, BnaA06g33210D, BnaA06g33420D, BnaA06g34010D, BnaA06g34200D, BnaA06g35870D, BnaA06g36030D, BnaA06g36230D, BnaA06g36600D, BnaA06g37120D, BnaA06g38030D, BnaA06g40050D, BnaA06g40480D, BnaA07g00180D, BnaA07g01500D, BnaA07g04230D, BnaA07g06700D,
BnaA07g08010D, BnaA07g10090D, BnaA07g10790D, BnaA07g12470D, BnaA07g12660D, BnaA07g12670D, BnaA07g12890D, BnaA07g12940D, BnaA07g18630D, BnaA07g19550D, BnaA07g19740D, BnaA07g19980D, BnaA07g19990D, BnaA07g20280D, BnaA07g20890D, BnaA07g21740D, BnaA07g21800D, BnaA07g22050D, BnaA07g23170D, BnaA07g23570D, BnaA07g23580D, BnaA07g26590D, BnaA07g27920D, BnaA07g27930D, BnaA07g28820D,
BnaA07g29800D, BnaA07g30820D, BnaA07g31710D, BnaA07g31830D, BnaA07g32830D, BnaA07g33220D, BnaA07g33470D, BnaA07g33530D, BnaA07g35390D, BnaA07g36190D, BnaA07g36200D, BnaA07g37640D, BnaA07g38240D, BnaA08g00600D, BnaA08g00770D, BnaA08g00940D, BnaA08g03260D, BnaA08g04730D, BnaA08g10470D, BnaA08g10770D, BnaA08g10950D, BnaA08g14270D, BnaA08g14780D, BnaA08g15370D, BnaA08g15500D,
BnaA08g15750D, BnaA08g16710D, BnaA08g18280D, BnaA08g19390D, BnaA08g19870D, BnaA08g20820D, BnaA08g22040D, BnaA08g23820D, BnaA08g24120D, BNAA08G24590D, BnaA08g25080D, BnaA08g25090D, BnaA08g27290D, BnaA08g27830D, BnaA08g28230D, BnaA08g29040D, BnaA08g29050D, BnaA08g30290D, BnaA08g30980D, BnaA08g31600D, BnaA09g01250D, BnaA09g01770D, BnaA09g01820D, BnaA09g03070D, BnaA09g04450D,
BnaA09g06140D, BnaA09g06420D, BnaA09g06650D, BnaA09g06660D, BnaA09g06780D, BNAA09G07830D, BnaA09g08800D, BnaA09g09010D, BnaA09g09170D, BnaA09g09770D, BnaA09g10190D, BnaA09g11320D, BnaA09g11330D, BnaA09g12640D, BnaA09g16010D, BnaA09g16450D, BnaA09g16650D, BnaA09g17920D, BnaA09g19120D, BnaA09g19470D, BnaA09g20250D, BnaA09g22580D, BnaA09g22800D, BNAA09G23980D, BnaA09g24550D,
BnaA09g29170D, BNAA09G29880D, BnaA09g31090D, BnaA09g31410D, BnaA09g32130D, BnaA09g33010D, BnaA09g33980D, BnaA09g35660D, BnaA09g35950D, BnaA09g35960D, BnaA09g36250D, BnaA09g38040D, BnaA09g38350D, BnaA09g39990D, BnaA09g40810D, BNAA09G40850D, BnaA09g42170D, BnaA09g42200D, BnaA09g43130D, BnaA09g43720D, BNAA09G43730D, BnaA09g44970D, BnaA09g45330D, BnaA09g47170D, BnaA09g47500D,
BnaA09g48750D, BnaA09g49300D, BnaA09g50890D, BnaA09g52820D, BnaA09g53560D, BNAA09G54140D, BnaA09g54150D, BnaA09g54740D, BnaA09g56020D, BnaA09g56030D, BnaA09g56160D, BnaA09g56170D, BnaA09g56400D, BnaA10g00780D, BnaA10g01200D, BnaA10g01360D, BnaA10g04240D, BnaA10g04250D, BnaA10g06250D, BnaA10g06280D, BnaA10g07030D, BnaA10g07040D, BnaA10g09550D, BnaA10g09920D, BnaA10g10810D,
BnaA10g10920D, BnaA10g12150D, BnaA10g12410D, BnaA10g12650D, BnaA10g12660D, BnaA10g12730D, BnaA10g14330D, BnaA10g14340D, BnaA10g15260D, BnaA10g15640D, BnaA10g16720D, BnaA10g19270D, BnaA10g19290D, BnaA10g19720D, BnaA10g19930D, BnaA10g20290D, BnaA10g22110D, BnaA10g22120D, BnaA10g22360D, BnaA10g22990D, BnaA10g23340D, BnaA10g23350D, BnaA10g23360D, BnaA10g24370D, BnaA10g24780D,
BnaA10g25170D, BnaA10g25180D, BnaA10g26920D, BnaA10g27470D, BnaA10g27960D, BnaA10g28580D, BnaA10g28770D, BnaAnng01590D, BnaAnng01600D, BnaAnng02730D, BnaAnng04110D, BnaAnng04690D, BnaAnng06280D, BnaAnng06290D, BnaAnng07990D, BnaAnng13260D, BnaAnng14000D, BnaAnng14400D, BnaAnng15580D, BnaAnng15800D, BnaAnng16970D, BnaAnng16980D, BnaAnng17240D, BnaAnng18980D, BnaAnng21040D,
BnaAnng21680D, BnaAnng22790D, BnaAnng22800D, BnaAnng23280D, BnaAnng23400D, BnaAnng24330D, BnaAnng25320D, BnaAnng25340D, BnaAnng25350D, BnaAnng26270D, BnaAnng27160D, BnaAnng27670D, BnaAnng27880D, BnaAnng29340D, BnaAnng32500D, BnaAnng35630D, BnaAnng35670D, BnaAnng36200D, BnaAnng39870D, BnaAnng40640D, BnaAnng40900D, BnaAnng41140D, BnaC01g01350D, BnaC01g01790D, BnaC01g01900D,
BnaC01g04090D, BnaC01g04970D, BnaC01g05410D, BnaC01g06010D, BnaC01g07230D, BnaC01g07630D, BnaC01g08100D, BnaC01g08430D, BnaC01g08740D, BnaC01g08780D, BnaC01g09930D, BnaC01g09950D, BnaC01g10320D, BNAC01G10370D, BnaC01g11810D, BnaC01g12160D, BnaC01g12700D, BnaC01g13700D, BnaC01g14410D, BnaC01g14420D, BNAC01G17170D, BnaC01g18740D, BnaC01g18860D, BnaC01g19100D, BnaC01g20030D,
BnaC01g21920D, BnaC01g21930D, BnaC01g22200D, BnaC01g23240D, BnaC01g25250D, BnaC01g25360D, BnaC01g28210D, BnaC01g29900D, BNAC01G32970D, BnaC01g33020D, BnaC01g34000D, BnaC01g34430D, BNAC01G34970D, BnaC01g36070D, BnaC01g37250D, BnaC01g38310D, BnaC01g39000D, BnaC01g39710D, BnaC01g39780D, BnaC01g40140D, BnaC01g40790D, BnaC01g41390D, BnaC01g42790D, BnaC01g43120D, BnaC01g44170D,
BnaC01g44750D, BnaC02g00010D, BnaC02g00150D, BnaC02g03140D, BnaC02g03690D, BnaC02g03730D, BnaC02g04700D, BnaC02g04720D, BnaC02g05220D, BnaC02g06580D, BnaC02g08730D, BnaC02g09340D, BnaC02g09620D, BnaC02g09850D, BnaC02g11400D, BnaC02g11460D, BNAC02G12940D, BnaC02g13360D, BnaC02g14430D, BnaC02g14930D, BNAC02G16480D, BnaC02g19150D, BnaC02g19160D, BnaC02g20230D, BnaC02g20930D,
BnaC02g21550D, BnaC02g21770D, BNAC02G23220D, BnaC02g24140D, BnaC02g25700D, BnaC02g31540D, BnaC02g33250D, BnaC02g33400D, BnaC02g33420D, BnaC02g34180D, BnaC02g34560D, BnaC02g34570D, BnaC02g34580D, BnaC02g34800D, BnaC02g36060D, BnaC02g36500D, BnaC02g43220D, BnaC02g43230D, BnaC02g43480D, BnaC02g43490D, BnaC02g43590D, BnaC02g43610D, BnaC02g44400D, BnaC02g44620D, BnaC02g47190D,
BnaC03g01650D, BnaC03g01740D, BnaC03g01900D, BnaC03g01910D, BnaC03g02090D, BnaC03g02100D, BnaC03g02990D, BnaC03g03500D, BnaC03g03570D, BnaC03g03810D, BnaC03g05580D, BnaC03g06570D, BnaC03g09470D, BnaC03g11840D, BnaC03g11990D, BnaC03g12470D, BnaC03g14030D, BnaC03g14040D, BnaC03g14120D, BnaC03g14550D, BnaC03g14560D, BnaC03g15120D, BnaC03g15390D, BnaC03g15870D, BnaC03g18060D,
BnaC03g18700D, BnaC03g19180D, BnaC03g20020D, BnaC03g21970D, BnaC03g22330D, BnaC03g24140D, BnaC03g25980D, BnaC03g28970D, BnaC03g31570D, BnaC03g31760D, BnaC03g33200D, BnaC03g33930D, BnaC03g34290D, BnaC03g34640D, BnaC03g34650D, BnaC03g34800D, BnaC03g34810D, BnaC03g35520D, BnaC03g35800D, BnaC03g35880D, BnaC03g35950D, BnaC03g36050D, BnaC03g36570D, BnaC03g37720D, BnaC03g37850D,
BnaC03g37960D, BNAC03G38920D, BnaC03g39470D, BnaC03g40420D, BnaC03g40610D, BnaC03g40700D, BnaC03g41750D, BnaC03g41760D, BnaC03g42610D, BNAC03G43110D, BnaC03g45350D, BnaC03g45850D, BnaC03g48610D, BnaC03g49110D, BnaC03g50010D, BnaC03g50020D, BnaC03g51440D, BnaC03g51850D, BnaC03g53720D, BnaC03g58730D, BnaC03g58970D, BNAC03G58980D, BnaC03g59430D, BnaC03g61880D, BnaC03g63630D,
BnaC03g65680D, BnaC03g67540D, BnaC03g69120D, BnaC03g69200D, BnaC03g69210D, BnaC03g70390D, BnaC03g73090D, BnaC03g73740D, BnaC03g73810D, BnaC03g75110D, BnaC03g77950D, BnaC03g77960D, BnaC03g78150D, BnaC03g78260D, BnaC04g00110D, BnaC04g00120D, BnaC04g01060D, BnaC04g01400D, BnaC04g01750D, BnaC04g02470D, BnaC04g03360D, BnaC04g03580D, BnaC04g04130D, BnaC04g04140D, BnaC04g04700D,
BnaC04g05680D, BnaC04g08510D, BnaC04g11020D, BnaC04g11520D, BnaC04g11530D, BnaC04g11540D, BnaC04g11550D, BnaC04g13390D, BnaC04g16220D, BnaC04g17190D, BnaC04g17250D, BnaC04g17670D, BnaC04g18150D, BnaC04g18160D, BnaC04g21680D, BnaC04g22050D, BnaC04g22160D, BnaC04g22650D, BnaC04g29350D, BnaC04g30200D, BnaC04g31530D, BnaC04g32220D, BnaC04g32570D, BnaC04g35050D, BnaC04g35920D,
BnaC04g36290D, BnaC04g37760D, BNAC04G40360D, BnaC04g40680D, BnaC04g40690D, BnaC04g41830D, BnaC04g41850D, BnaC04g42000D, BnaC04g42160D, BnaC04g43290D, BnaC04g44010D, BnaC04g44070D, BnaC04g44380D, BnaC04g44720D, BnaC04g45020D, BnaC04g48520D, BnaC04g50390D, BnaC04g50400D, BnaC04g50470D, BnaC04g50480D, BnaC04g52450D, BnaC04g53710D, BnaC04g56570D, BnaC05g02140D, BnaC05g02510D,
BnaC05g02540D, BNAC05G04480D, BnaC05g04750D, BnaC05g05500D, BnaC05g05510D, BnaC05g08230D, BnaC05g10000D, BnaC05g10590D, BnaC05g11210D, BnaC05g12820D, BnaC05g13200D, BnaC05g13640D, BnaC05g13810D, BnaC05g13820D, BnaC05g13850D, BnaC05g14610D, BnaC05g15010D, BnaC05g15270D, BnaC05g15950D, BnaC05g16260D, BnaC05g17090D, BnaC05g17280D, BnaC05g18000D, BnaC05g18030D, BnaC05g18110D,
BnaC05g18480D, BnaC05g22290D, BnaC05g22730D, BNAC05G24990D, BnaC05g25420D, BnaC05g26660D, BnaC05g26670D, BnaC05g29500D, BnaC05g33110D, BnaC05g33850D, BnaC05g34110D, BnaC05g34750D, BnaC05g37190D, BnaC05g38570D, BnaC05g39630D, BnaC05g40150D, BnaC05g40400D, BnaC05g42870D, BnaC05g42880D, BnaC05g43270D, BnaC05g43280D, BnaC05g43470D, BnaC05g43820D, BnaC05g44080D, BnaC05g44400D,
BnaC05g44670D, BnaC05g44780D, BnaC05g46100D, BnaC05g47320D, BnaC05g47440D, BnaC05g47780D, BnaC05g48230D, BnaC05g50160D, BnaC06g01110D, BnaC06g02440D, BnaC06g02800D, BnaC06g04740D, BnaC06g07460D, BnaC06g09660D, BnaC06g10480D, BnaC06g10570D, BnaC06g10800D, BnaC06g13020D, BnaC06g15890D, BnaC06g16460D, BnaC06g16840D, BnaC06g17710D, BnaC06g19440D, BnaC06g19760D, BnaC06g19770D,
BnaC06g23390D, BnaC06g23460D, BnaC06g23470D, BnaC06g24220D, BnaC06g25570D, BnaC06g25580D, BnaC06g26400D, BnaC06g29920D, BNAC06G30550D, BnaC06g30560D, BnaC06g33010D, BnaC06g34320D, BnaC06g35560D, BnaC06g35710D, BnaC06g36760D, BnaC06g37330D, BnaC06g39440D, BnaC06g42800D, BnaC06g43500D, BnaC07g00380D, BnaC07g00390D, BnaC07g00680D, BnaC07g01630D, BnaC07g03150D, BnaC07g03360D,
BnaC07g03370D, BnaC07g04620D, BnaC07g05020D, BnaC07g07550D, BnaC07g08810D, BnaC07g09540D, BnaC07g09920D, BnaC07g12720D, BnaC07g13530D, BnaC07g13700D, BnaC07g14190D, BnaC07g16910D, BNAC07G17270D, BnaC07g17400D, BnaC07g17730D, BnaC07g19040D, BNAC07G19550D, BnaC07g19570D, BnaC07g19740D, BNAC07G21850D, BnaC07g21860D, BnaC07g21900D, BnaC07g22030D, BNAC07G23150D, BnaC07g24220D,
BnaC07g24910D, BnaC07g26010D, BnaC07g26120D, BnaC07g26140D, BnaC07g27530D, BnaC07g28360D, BnaC07g29020D, BnaC07g29670D, BnaC07g30550D, BnaC07g32810D, BNAC07G33240D, BnaC07g33530D, BnaC07g33540D, BnaC07g33730D, BnaC07g34290D, BnaC07g34760D, BnaC07g34870D, BnaC07g34880D, BnaC07g35290D, BnaC07g35530D, BnaC07g36190D, BnaC07g36200D, BnaC07g37040D, BnaC07g37820D, BnaC07g37830D,
BnaC07g38940D, BnaC07g38950D, BnaC07g39740D, BnaC07g39750D, BnaC07g41630D, BnaC07g41820D, BnaC07g42370D, BnaC07g42960D, BnaC07g43660D, BnaC07g43930D, BnaC07g44160D, BnaC07g44380D, BnaC07g44390D, BnaC07g45040D, BnaC07g45380D, BnaC07g45390D, BnaC07g45400D, BnaC07g49060D, BnaC07g49070D, BnaC07g50620D, BNAC08G00630D, BnaC08g01490D, BnaC08g01500D, BnaC08g01780D, BnaC08g03400D,
BnaC08g03410D, BnaC08g04640D, BnaC08g05120D, BnaC08g05990D, BnaC08g07200D, BnaC08g07210D, BnaC08g10870D, BnaC08g11440D, BnaC08g12350D, BnaC08g12380D, BnaC08g13360D, BnaC08g13470D, BnaC08g15580D, BNAC08G15750D, BnaC08g16420D, BnaC08g17690D, BnaC08g22140D, BnaC08g24770D, BnaC08g24840D, BnaC08g25840D, BnaC08g27460D, BnaC08g27560D, BnaC08g27880D, BnaC08g28840D, BnaC08g29450D,
BnaC08g30010D, BnaC08g30760D, BnaC08g32490D, BnaC08g32500D, BnaC08g33310D, BnaC08g33360D, BnaC08g34640D, BnaC08g36720D, BnaC08g37220D, BnaC08g38200D, BnaC08g38210D, BnaC08g38480D, BnaC08g41290D, BnaC08g41780D, BnaC08g43010D, BnaC08g43020D, BnaC08g44240D, BnaC08g44710D, BnaC08g44720D, BnaC08g45540D, BnaC08g47620D, BnaC08g47860D, BnaC08g49530D, BnaC08g49540D, BnaC09g00400D,
BnaC09g00970D, BnaC09g01260D, BnaC09g03900D, BnaC09g05250D, BnaC09g05680D, BnaC09g05950D, BnaC09g05960D, BNAC09G07980D, BnaC09g10340D, BnaC09g11360D, BnaC09g11760D, BnaC09g11770D, BnaC09g11940D, BnaC09g12060D, BnaC09g12070D, BnaC09g17560D, BnaC09g18580D, BnaC09g18790D, BnaC09g19270D, BnaC09g19710D, BnaC09g19730D, BnaC09g20180D, BnaC09g20330D, BnaC09g20340D, BnaC09g21990D,
BnaC09g22200D, BnaC09g24190D, BnaC09g25610D, BnaC09g29420D, BnaC09g30440D, BnaC09g31440D, BnaC09g32370D, BnaC09g33290D, BnaC09g34110D, BnaC09g34370D, BnaC09g35320D, BnaC09g36680D, BnaC09g36690D, BnaC09g37690D, BnaC09g39740D, BnaC09g39960D, BnaC09g43680D, BnaC09g45460D, BnaC09g46870D, BnaC09g46960D, BnaC09g47110D, BNAC09G48970D, BnaC09g49810D, BnaC09g50110D, BnaC09g51160D,
BnaC09g54740D, BnaCnng00520D, BnaCnng00530D, BnaCnng01640D, BnaCnng03750D, BnaCnng03810D, BnaCnng07600D, BnaCnng09620D, BnaCnng12850D, BnaCnng12980D, BnaCnng13480D, BnaCnng13910D, BnaCnng16180D, BnaCnng16630D, BnaCnng18610D, BnaCnng18620D, BnaCnng18830D, BnaCnng20030D, BnaCnng20180D, BnaCnng20510D, BnaCnng22080D, BNACNNG22440D, BnaCnng22660D, BnaCnng23130D, BnaCnng23390D,
BnaCnng23430D, BnaCnng23470D, BnaCnng26420D, BnaCnng26560D, BnaCnng26790D, BnaCnng31270D, BnaCnng31280D, BnaCnng31530D, BnaCnng32080D, BnaCnng32590D, BnaCnng32600D, BnaCnng32700D, BNACNNG34710D, BnaCnng38450D, BnaCnng38860D, BnaCnng38890D, BnaCnng39490D, BnaCnng39960D, BnaCnng41110D, BnaCnng44740D, BnaCnng45460D, BNACNNG45590D, BnaCnng46010D, BnaCnng46980D, BnaCnng47260D,
BnaCnng48860D, BnaCnng50890D, BnaCnng50900D, BnaCnng52140D, BnaCnng52800D, BnaCnng55500D, BnaCnng55680D, BnaCnng56570D, BnaCnng57460D, BnaCnng57470D, BnaCnng60220D, BnaCnng62130D, BnaCnng64060D, BnaCnng66600D, BnaCnng67760D, BnaCnng69080D, BnaCnng69140D, BnaCnng69510D, BnaCnng72190D, BnaCnng74270D, BnaCnng74670D, BnaCnng76290D, BnaCnng76650D, BnaUnng02260D, BnaUnng04360D,
BnaUnng04610D
